Pathway: Streptomycin biosynthesis - Stutzerimonas kunmingensis
KEGG pathway pkg00521
Organism: Stutzerimonas kunmingensis (Prokaryotes > Bacteria > other Gammaproteobacteria > Stutzerimonas)
Projected from a reference pathway through KEGG orthologs, so not all of it need apply to this organism.
Class: Metabolism > Biosynthesis of other secondary metabolites

[dTDP-L-Rha biosynthesis, Glc-1P => dTDP-L-Rha (module M00793, complete in this genome)]
(1) D-Glucose 1-phosphate => dTDP-glucose. dTTP + D-Glucose 1-phosphate <=> Diphosphate + dTDP-glucose (R02328, EC 2.7.7.24). Catalysed by glucose-1-phosphate thymidylyltransferase: rfbA (LW136_22005).
(2) dTDP-glucose => dTDP-4-oxo-6-deoxy-D-glucose. dTDP-glucose <=> dTDP-4-oxo-6-deoxy-D-glucose + H2O (R06513, EC 4.2.1.46). Catalysed by dTDP-glucose 4,6-dehydratase: rfbB (LW136_22000).
(3) dTDP-4-oxo-6-deoxy-D-glucose <=> dTDP-4-dehydro-beta-L-rhamnose (R06514, EC 5.1.3.13). Catalysed by dTDP-4-dehydrorhamnose 3,5-epimerase: rfbC (LW136_22010).
(4) dTDP-4-dehydro-beta-L-rhamnose => dTDP-L-rhamnose. dTDP-L-rhamnose + NADP+ <=> dTDP-4-dehydro-beta-L-rhamnose + NADPH + H+ (R02777, EC 1.1.1.133). Catalysed by dTDP-4-dehydrorhamnose reductase: rfbD (LW136_04820), LW136_18620, rfbD (LW136_22015).

[Further reactions]
  D-Glucose 1-phosphate <=> D-Glucose 6-phosphate (R08639, EC 5.4.2.2). Catalysed by phosphoglucomutase: pgm (LW136_00190); phosphomannomutase / phosphoglucomutase: algC (LW136_19900).
  1D-myo-Inositol 3-phosphate => myo-Inositol. 1D-myo-Inositol 3-phosphate + H2O <=> myo-Inositol + Orthophosphate (R01187, EC 3.1.3.25). Catalysed by myo-inositol-1(or 4)-monophosphatase: suhB (LW136_05970), LW136_08880.
  D-Glucose => D-Glucose 6-phosphate. ATP + D-Glucose <=> ADP + D-Glucose 6-phosphate (R00299, EC 2.7.1.2). Catalysed by glucokinase: LW136_13725, LW136_15095.

[Modules complete in this genome]
  dTDP-L-Rha biosynthesis, Glc-1P => dTDP-L-Rha (M00793)
